NON-HOMOLOGOUS_END-JOINING
Gossypium arboreum, PlantGSEA

ko03450 Non-homologous end-joining

Genes (4):
- Cotton_A_07735
- Cotton_A_14157
- Cotton_A_27324
- Cotton_A_38568
